Fructilactobacillus sanfranciscensis SPC-SNU-70-4
=================================================

Carbohydrate-active enzymes of this genome, by CAZy family (locus or protein name [GenBank protein]).
Taxonomy ID: 1625
Lineage: cellular organisms; Bacteria; Bacillati; Bacillota; Bacilli; Lactobacillales; Lactobacillaceae; Fructilactobacillus
Glycoside Hydrolases (GH) in 8 proteins; GlycosylTransferases (GT) in 18 proteins; Carbohydrate-Binding Modules (CBM) in 3 proteins

GH25
  PY770_05610 [WED57163.1]
GH65
  PY770_01815 [WED57727.1]
  PY770_00755 [WED57544.1]
GH70
  PY770_00510 [WED57507.1]
GH73
  PY770_06470 [WED57313.1]
  PY770_05720 [WED58071.1]
  PY770_01310 [WED57638.1]
  PY770_06330 [WED57287.1]
GT2
  PY770_05575 [WED57157.1]
  PY770_00820 [WED57554.1]
  PY770_06575 [WED57331.1]
  PY770_00810 [WED57552.1]
  PY770_06565 [WED57329.1]
GT4
  PY770_00795 [WED57550.1]
  PY770_06560 [WED57328.1]
  PY770_05495 [WED57142.1]
  PY770_00790 [WED57549.1]
  PY770_06635 (fragment) [WED57342.1]
  PY770_06570 [WED57330.1]
  PY770_06630 (fragment) [WED57341.1]
  PY770_05490 [WED57141.1]
GT28
  PY770_05255 (MurG) [WED57119.1]
GT51
  PY770_03150 [WED57952.1]
  PY770_03705 [WED56837.1]
GT111
  PY770_06640 [WED57343.1]
GT119
  PY770_04865 [WED57043.1]
CBM50
  PY770_06670 [WED57347.1]
  PY770_03920 [WED56874.1]
  PY770_04425 [WED56972.1]